Organism: Ramlibacter agri. Proteins placed by automatic annotation (unreviewed entries).

Sub-pathway: pyridoxine 5'-phosphate from D-erythrose 4-phosphate
Step 3 of 5: phosphoserine transaminase (EC 2.6.1.52). Genes: serC (HHL11_23935, A0A848H750)
  O-phospho-L-serine + 2-oxoglutarate = 3-phosphooxypyruvate + L-glutamate [RHEA:14329]
  4-(phosphooxy)-L-threonine + 2-oxoglutarate = (R)-3-hydroxy-2-oxo-4-phosphooxybutanoate + L-glutamate [RHEA:16573]
Step 5 of 5: pyridoxine 5'-phosphate synthase (EC 2.6.99.2). Genes: pdxJ (HHL11_24315, A0A848HA45)
  3-amino-2-oxopropyl phosphate + 1-deoxy-D-xylulose 5-phosphate = pyridoxine 5'-phosphate + phosphate + 2 H2O + H(+) [RHEA:15265]

Pathway: pyridoxine 5'-phosphate biosynthesis (cofactor biosynthesis) in Ramlibacter agri.
